Lipid metabolism > lipid trafficking > endoplasmic reticulum-plastid lipid transfer > phospholipid transverse translocation > ALA-ALIS flippase complex
Brassica rapa, MapMan bin assignment (PLAZA 5.0)

Identifier: 5.8.2.1.1
Parent bin: Lipid metabolism > lipid trafficking > endoplasmic reticulum-plastid lipid transfer > phospholipid transverse translocation
Child terms with annotated genes: Lipid metabolism > lipid trafficking > endoplasmic reticulum-plastid lipid transfer > phospholipid transverse translocation > ALA-ALIS flippase complex > P4-type ATPase component ALA (20); Lipid metabolism > lipid trafficking > endoplasmic reticulum-plastid lipid transfer > phospholipid transverse translocation > ALA-ALIS flippase complex > regulatory component ALIS (8)

Lipid metabolism > lipid trafficking > endoplasmic reticulum-plastid lipid transfer > phospholipid transverse translocation > ALA-ALIS flippase complex > P4-type ATPase component ALA (20):
BraA07t31439Z, BraA09t41674Z, BraA03t09565Z, BraA07t31104Z, BraA09t41407Z, BraA03t15664Z, BraA09t39590Z, BraA01t03023Z, BraA10t45164Z, BraA05t20660Z, BraA06t27005Z, BraA06t27182Z, BraA08t32159Z, BraA02t06860Z, BraA07t29047Z, BraA06t27607Z, BraA02t08411Z, BraA06t24049Z, BraA07t30813Z, BraA09t41852Z

Lipid metabolism > lipid trafficking > endoplasmic reticulum-plastid lipid transfer > phospholipid transverse translocation > ALA-ALIS flippase complex > regulatory component ALIS (8):
- BraA03t12933Z
- BraA05t22476Z
- BraA07t30054Z
- BraA07t30358Z
- BraA08t32057Z
- BraA08t32058Z
- BraA09t37816Z
- BraA09t41464Z
